CTP biosynthesis via de novo pathway in Salegentibacter holothuriorum

Class: Pyrimidine metabolism. Proteins placed by automatic annotation (unreviewed entries).

Sub-pathway: UDP from UMP (UMPK route)
Step 1 of 1: UMP kinase (EC 2.7.4.22). Genes: pyrH (SAMN05660776_1798, A0A1T5C4P6)
  UMP + ATP = UDP + ADP [RHEA:24400]

Sub-pathway: CTP from UDP
Step 2 of 2: CTP synthase (glutamine hydrolyzing) (EC 6.3.4.2). Genes: pyrG (SAMN05660776_2707, A0A1T5DKC3)
  UTP + L-glutamine + ATP + H2O = CTP + L-glutamate + ADP + phosphate + 2 H(+) [RHEA:26426]
  UTP + NH4(+) + ATP = CTP + ADP + phosphate + 2 H(+) [RHEA:16597]
  L-glutamine + H2O = L-glutamate + NH4(+) [RHEA:15889]
